Organism: Oryza sativa Kitaake
Source: MapMan bin assignment (PLAZA 5.0)

Genes assigned to this bin (7):
OsKitaake01g051500, OsKitaake03g203600, OsKitaake05g052500, OsKitaake06g207200, OsKitaake06g207300, OsKitaake06g207400, OsKitaake09g102600

MapMan bin: Lipid metabolism > lipid degradation > phospholipase activities > phospholipase D activities > phospholipase D (PLD-alpha)
Identifier: 5.7.2.4.1
Parent bin: Lipid metabolism > lipid degradation > phospholipase activities > phospholipase D activities
